Organism: Actinidia chinensis
Source: MapMan bin assignment (PLAZA 5.0)

Genes assigned to this bin (3):
- Actinidia06230
- Actinidia10152
- Actinidia12748

MapMan bin: Redox homeostasis > thiol-based redox regulation > thioredoxin activities > Z-type thioredoxin
Identifier: 10.4.3.7
Parent bin: Redox homeostasis > thiol-based redox regulation > thioredoxin activities
